Receptor: TNFRSF13B
Organism: Macaca mulatta

Ligands in cell-cell communication lists:
- TNFSF13: listed by ConnectomeDB2025; inferred from the human pair; PMID 10956646
- TNFSF13B: listed by ConnectomeDB2025; inferred from the human pair; PMID 10801128, 10956646